Fatty acid activation in Paenibacillus taiwanensis DSM 18679
Subsystem of EMBL GEMs Paenibacillus taiwanensis DSM 18679, a genome-scale metabolic model of Paenibacillus taiwanensis DSM 18679. It holds 3 reactions and 2 genes.
The model file names no subsystems; reactions are grouped by the subsystem or pathway that their identifiers have in BiGG, VMH, KEGG or MetaCyc, so a group may be only a fragment of its pathway.

reaction | equation | compartment | EC | gene rule | PMID
FACOAL160: Fatty acid  CoA ligase  hexadecanoate | ATP + CoA + Hexadecanoate (n-C16:0) => AMP + Palmitoyl-CoA (n-C16:0CoA) + Diphosphate | cytosol | 6.2.1.3 | WP_036696967.1 or WP_051287220.1 | -
FACOAL161: Fatty acid  CoA ligase  hexadecenoate | ATP + CoA + Hexadecenoate (n-C16:1) => AMP + Hexadecenoyl-CoA (n-C16:1CoA) + Diphosphate | cytosol | - | WP_036696967.1 or WP_051287220.1 | -
FACOAL181: Fatty acid  CoA ligase  octadecenoate | ATP + CoA + Octadecenoate (n-C18:1) => AMP + Octadecenoyl-CoA (n-C18:1CoA) + Diphosphate | cytosol | - | WP_036696967.1 or WP_051287220.1 | -